Cdkl3
Organism: Rattus norvegicus (translated from human by orthology)
Identifier: A0A0G2K5J4

Regulation collected from pathway and interaction resources:
1. Signalling regulators without a cited paper, each activates Cdkl3: A6IIB5 [Wang]
2. Binding partners, no direction known: A0A0G2K4U7 [HuRI, IntAct; PMID 31515488, 32296183]; App [HINT, InnateDB; PMID 21244100, 21832049]; Fxr2 [HuRI, IntAct; PMID 25416956, 31515488, 32296183]; Trim27 [HuRI, IntAct; PMID 25416956, 32296183]; Zbtb8a [HuRI, IntAct; PMID 25416956, 32296183]